A KEGG organism pathway
Organism: Immundisolibacter cernigliae (Prokaryotes > Bacteria > other Gammaproteobacteria > Immundisolibacter)
Derived from the reference map by orthology, which does not show that the pathway is active here.

[Genes]
* PG2T_04300: transcription-repair coupling factor [K03723; EC 5.6.2.4]
* PG2T_00950: ABC-ATPase UvrA [K03701]
* PG2T_02610: excinuclease ABC subunit B [K03702]
* uvrC (PG2T_03865): excinuclease ABC subunit C [K03703]
* PG2T_13275: hypothetical protein [K03657; EC 5.6.2.4]
* PG2T_01980: DNA polymerase I [K02335; EC 2.7.7.7]
* ligA (PG2T_01560): DNA ligase (NAD(+)) LigA [K01972; EC 6.5.1.2]

This pathway is Nucleotide excision repair - Immundisolibacter cernigliae.
KEGG pathway gbi03420
Class: Genetic Information Processing > Replication and repair
